Organism: Naumannella cuiyingiana. Proteins placed by automatic annotation (unreviewed entries).

Sub-pathway: IMP from hypoxanthine
Step 1 of 1: hypoxanthine phosphoribosyltransferase (EC 2.4.2.8). Genes: GGQ54_001989 (A0A7Z0D9F9)
  IMP + diphosphate = hypoxanthine + 5-phospho-alpha-D-ribose 1-diphosphate [RHEA:17973]
  GMP + diphosphate = guanine + 5-phospho-alpha-D-ribose 1-diphosphate [RHEA:25424]

Pathway: IMP biosynthesis via salvage pathway (purine metabolism) in Naumannella cuiyingiana.
